Isoquinoline alkaloid biosynthesis in Xenopus laevis
Subsystem of Path2Models BMID000000140919, a genome-scale metabolic model of Xenopus laevis. It holds 6 reactions and 6 genes.
The model assigns no subsystems; reactions are grouped by the KEGG pathway of their KEGG reaction, so a group may be only a fragment of its pathway. Arrows are two-way because the pipeline did not curate directions.

- 2-oxoglutarate + L-tyrosine zwitterion <=> 3-(4-hydroxyphenyl)pyruvate + L-glutamate in the intracellular. L-tyrosine:2-oxoglutarate aminotransferase (EC 2.6.1.1, 2.6.1.5, 2.6.1.57, 2.6.1.9), encoded by got2.L or got1.S. KEGG R00734.
- H(+) + H2O + dioxygen + L-tyrosine zwitterion <=> H(+) + NH4(+) + 3-(4-hydroxyphenyl)pyruvate + hydrogen peroxide in the intracellular. L-Tyrosine:oxygen oxidoreductase (deaminating) (EC 1.4.3.2), encoded by got2.L or got1.S. KEGG R00729.
- H2O + dopamine + dioxygen <=> 3,4-dihydroxyphenylacetaldehyde + NH4(+) + hydrogen peroxide in the intracellular. 4-(2-Aminoethyl)-1,2-benzenediol:oxygen oxidoreductase(deaminating)(flavin-containing) (EC 1.4.3.21, 1.4.3.4, 1.4.3.6, 1.4.9.2), encoded by maoa.L or aoc3.L. KEGG R04300.
- H(+) + L-tyrosine zwitterion <=> CO(2) + tyramine in the intracellular. L-tyrosine carboxy-lyase (tyramine-forming) (EC 4.1.1.25, 4.1.1.28), encoded by ddc.L. KEGG R00736.
- H(+) + L-dopa zwitterion <=> CO(2) + dopamine in the intracellular. 3,4-Dihydroxy-L-phenylalanine carboxy-lyase (EC 4.1.1.25, 4.1.1.28), encoded by ddc.L. KEGG R02080.
- dioxygen + 2 L-tyrosine zwitterion <=> 2 L-dopa zwitterion in the intracellular. 1,2-Benzenediol:oxygen oxidoreductase (EC 1.10.3.1, 1.14.18.1), encoded by th.S. KEGG R00031, R00731.